MapMan bin: Vesicle trafficking > exocytic trafficking > exocytosis regulation > Exocyst-associated SCD complex > component SCD1
Species: Trifolium pratense
Database: MapMan bin assignment (PLAZA 5.0)
Identifier: 22.5.2.1.1
Parent bin: Vesicle trafficking > exocytic trafficking > exocytosis regulation > Exocyst-associated SCD complex

Genes assigned to this bin (1):
- TPR.G32677
